One subsystem of EMBL GEMs Friedmanniella flava CGMCC 4 6856, a genome-scale metabolic model of Friedmanniella flava CGMCC 4 6856: 15 reactions and 11 genes.
The model file names no subsystems; reactions are grouped by the subsystem or pathway that their identifiers have in BiGG, VMH, KEGG or MetaCyc, so a group may be only a fragment of its pathway.

1. Murein D,D-endopeptidase (murein4px4p) (periplasm)
   H2O + Two disacharide linked murein units, tetrapeptide corsslinked tetrapeptide (A2pm->D-ala) (middle of chain) => Two linked disacharide tetrapeptide murein units (uncrosslinked, middle of chain)  (periplasm)
   Genes: WP_091177236.1 or WP_091183177.1

2. Murein lytic transglycosylase (murein4p4p) (periplasm)
   Two linked disacharide tetrapeptide murein units (uncrosslinked, middle of chain) => 2 N-Acetyl-D-glucosamine(anhydrous)N-Acetylmuramyl-tetrapeptide  (periplasm)

3. N-Acetyl-D-glucosamine(anhydrous)N-Acetylmuramyl-tetrapeptide amidase (periplasm)
   N-Acetyl-D-glucosamine(anhydrous)N-Acetylmuramyl-tetrapeptide + H2O => L-alanine-D-glutamate-meso-2,6-diaminoheptanedioate-D-alanine + N-Acetyl-D-glucosamine(anhydrous)N-Acetylmuramic acid  (periplasm)
   Genes: WP_091177944.1

4. GlcNAc-anhMurNAc tetrapeptide transport in via proton symport (periplasm)
   N-Acetyl-D-glucosamine(anhydrous)N-Acetylmuramyl-tetrapeptide [periplasm] + H+ [periplasm] => N-Acetyl-D-glucosamine(anhydrous)N-Acetylmuramyl-tetrapeptide [cytosol] + H+ [cytosol]

5. N-Acetyl-D-glucosamine(anhydrous)N-Acetylmuramyl-tetrapeptide L,D-carboxypeptidase
   N-Acetyl-D-glucosamine(anhydrous)N-Acetylmuramyl-tetrapeptide + H2O => D-Alanine + N-Acetyl-D-glucosamine(anhydrous)N-Acetylmuramyl-tripeptide  (cytosol)

6. N-Acetyl-D-glucosamine(anhydrous)N-Acetylmuramyl-tripeptide beta -1,4-N-acetylglucosaminidase
   N-Acetyl-D-glucosamine(anhydrous)N-Acetylmuramyl-tripeptide + H2O => N-Acetyl-D-glucosamine + 1,6-anhydrous-N-Acetylmuramyl-tripeptide  (cytosol)
   Genes: WP_091177679.1 or WP_091181239.1

7. N-acetylglucosamine kinase, EC 2.7.1.59
   N-Acetyl-D-glucosamine + ATP => N-Acetyl-D-glucosamine 6-phosphate + ADP + H+  (cytosol)

8. Anhydrous-N-Acetylmuramyl-tripeptide amidase
   1,6-anhydrous-N-Acetylmuramyl-tripeptide + H2O => L-alanine-D-glutamate-meso-2,6-diaminoheptanedioate + 1,6-anhydrous-N-Acetylmuramate  (cytosol)
   Genes: WP_091177944.1

9. UDP-N-acetylmuramate:L-alanyl-gamma-D-glutamyl-meso-diaminopimelate ligase
   L-alanine-D-glutamate-meso-2,6-diaminoheptanedioate + ATP + UDP-N-acetylmuramate => ADP + H+ + Phosphate + UDP-N-acetylmuramoyl-L-alanyl-D-gamma-glutamyl-meso-2,6-diaminopimelate  (cytosol)

10. 1,6-anhydrous-N-Acetylmuramate kinase
   1,6-anhydrous-N-Acetylmuramate + ATP + H2O => N-acetylmuramate 6-phosphate + ADP + H+  (cytosol)

11. Murein D,D-endopeptidase (murein5px4p) (periplasm)
   H2O + Two disacharide linked murein units, pentapeptide crosslinked tetrapeptide (A2pm->D-ala) (middle of chain) => Two linked disacharide pentapeptide and tetrapeptide murein units (uncrosslinked, middle of chain)  (periplasm)
   Genes: WP_091177236.1 or WP_091183177.1

12. Murein L,D-endopeptidase (murein3px3p) (periplasm)
   H2O + Two disacharide linked murein units, tripeptide crosslinked tripeptide (A2pm->A2pm) (middle of chain) => Two linked disacharide tripeptide murein units (uncrosslinked, middle of chain)  (periplasm)
   Genes: WP_091177921.1 or WP_091180894.1 or WP_091180897.1 or WP_091185269.1 or WP_091185273.1 or WP_091186293.1

13. Murein lytic transglycosylase (murein3p3p) (periplasm)
   Two linked disacharide tripeptide murein units (uncrosslinked, middle of chain) => 2 N-Acetyl-D-glucosamine(anhydrous)N-Acetylmuramyl-tripeptide  (periplasm)

14. N-Acetyl-D-glucosamine(anhydrous)N-Acetylmuramyl-tripeptide amidase (periplasm)
   N-Acetyl-D-glucosamine(anhydrous)N-Acetylmuramyl-tripeptide + H2O => L-alanine-D-glutamate-meso-2,6-diaminoheptanedioate + N-Acetyl-D-glucosamine(anhydrous)N-Acetylmuramic acid  (periplasm)
   Genes: WP_091177944.1

15. GlcNAc-anhMurNAc tripeptide transport in via proton symport (periplasm)
   N-Acetyl-D-glucosamine(anhydrous)N-Acetylmuramyl-tripeptide [periplasm] + H+ [periplasm] => N-Acetyl-D-glucosamine(anhydrous)N-Acetylmuramyl-tripeptide [cytosol] + H+ [cytosol]

Subsystem: Murein Recycling